MapMan bin: Lipid metabolism > glycerolipid metabolism > phosphatidylethanolamine biosynthesis > mitochondrial phosphatidylserine decarboxylation pathway > phosphatidylserine-transfer-dependent route > UPS2-Mdm35 phospholipid transfer complex > component UPS2
Species: Lotus japonicus
Database: MapMan bin assignment (MapMan store resource 543)
Identifier: 5.2.4.3.1.1.1
Parent bin: Lipid metabolism > glycerolipid metabolism > phosphatidylethanolamine biosynthesis > mitochondrial phosphatidylserine decarboxylation pathway > phosphatidylserine-transfer-dependent route > UPS2-Mdm35 phospholipid transfer complex

Genes assigned to this bin (1):
- lotjagi3g1v0288700
